Organism: Rhodnius neglectus. Proteins placed by automatic annotation (unreviewed entries).

Sub-pathway: xanthine from guanine
Step 1 of 1: guanine deaminase (EC 3.5.4.3). Genes: A0A0P4VQX0
  guanine + H2O + H(+) = xanthine + NH4(+) [RHEA:14665]

Pathway: guanine degradation (purine metabolism) in Rhodnius neglectus.
